One subsystem of AGORA2 Aliivibrio salmonicida LFI1238, a genome-scale metabolic model of Aliivibrio salmonicida LFI1238, version 2.01: 13 reactions and 14 genes.

reaction | equation | compartment | EC | gene rule | PMID
adenylsuccinate lyase | N6-(1,2-Dicarboxyethyl)-AMP <=> AMP + Fumarate | cytosol | 4.3.2.2 | Aliivibrio_salmonicida_LFI1238__.RAST.CDS.2332 | -
adenylosuccinate lyase | (S)-2-[5-Amino-1-(5-phospho-D-ribosyl)imidazole-4-carboxamido]succinate <=> 5-Amino-1-(5-Phospho-D-ribosyl)imidazole-4-carboxamide + Fumarate | cytosol | 4.3.2.2 | Aliivibrio_salmonicida_LFI1238__.RAST.CDS.2332 | -
Phosphoribosylaminoimidazolecarboxamide Formyltransferase | 10-Formyltetrahydrofolate + 5-Amino-1-(5-Phospho-D-ribosyl)imidazole-4-carboxamide <=> 5-Formamido-1-(5-phospho-D-ribosyl)imidazole-4-carboxamide + 5,6,7,8-Tetrahydrofolate | cytosol | 2.1.2.3 | Aliivibrio_salmonicida_LFI1238__.RAST.CDS.3006 and Aliivibrio_salmonicida_LFI1238__.RAST.CDS.3006 | -
IMP Cyclohydrolase | H2O + IMP <=> 5-Formamido-1-(5-phospho-D-ribosyl)imidazole-4-carboxamide | cytosol | 2.1.2.3, 3.5.4.10 | Aliivibrio_salmonicida_LFI1238__.RAST.CDS.3006 and Aliivibrio_salmonicida_LFI1238__.RAST.CDS.3006 | -
Glutamine Phosphoribosyldiphosphate Amidotransferase | L-glutamine + H2O + 5-Phospho-alpha-D-ribose 1-diphosphate => L-glutamate + Diphosphate + 5-Phospho-beta-D-ribosylamine | cytosol | 2.4.2.14 | Aliivibrio_salmonicida_LFI1238__.RAST.CDS.1140 | -
phosphoribosylglycinamide synthetase | ATP + Glycine + 5-Phospho-beta-D-ribosylamine => ADP + N1-(5-Phospho-D-ribosyl)glycinamide + H+ + phosphate | cytosol | 6.3.4.13 | Aliivibrio_salmonicida_LFI1238__.RAST.CDS.3007 | -
phosphoribosylglycinamide formyltransferase, irreversible | 10-Formyltetrahydrofolate + N1-(5-Phospho-D-ribosyl)glycinamide => N2-Formyl-N1-(5-phospho-D-ribosyl)glycinamide + H+ + 5,6,7,8-Tetrahydrofolate | cytosol | 2.1.2.2 | Aliivibrio_salmonicida_LFI1238__.RAST.CDS.2541 | -
Phosphoribosylformylglycinamidine Synthase | ATP + N2-Formyl-N1-(5-phospho-D-ribosyl)glycinamide + L-glutamine + H2O => ADP + 2-(Formamido)-N1-(5-phospho-D-ribosyl)acetamidine + L-glutamate + H+ + phosphate | cytosol | 6.3.5.3 | Aliivibrio_salmonicida_LFI1238__.RAST.CDS.793 and unknown gene and Aliivibrio_salmonicida_LFI1238__.RAST.CDS.793 | -
phosphoribosylaminoimidazole synthase | ATP + 2-(Formamido)-N1-(5-phospho-D-ribosyl)acetamidine => ADP + 5-amino-1-(5-phospho-D-ribosyl)imidazole + 2 H+ + phosphate | cytosol | 6.3.3.1 | Aliivibrio_salmonicida_LFI1238__.RAST.CDS.2540 | -
Phosphoribosylaminoimidazole carboxylase | 5-amino-1-(5-phospho-D-ribosyl)imidazole + ATP + Bicarbonate => 5-amino-1-(5-phospho-D-ribosyl)imidazole-4-carboxylate + ADP + H+ + phosphate | cytosol | 4.1.1.21 | (Aliivibrio_salmonicida_LFI1238__.RAST.CDS.1690 or Aliivibrio_salmonicida_LFI1238__.RAST.CDS.88) and Aliivibrio_salmonicida_LFI1238__.RAST.CDS.89 | -
phosphoribosylaminoimidazolesuccinocarboxamide synthase | 5-amino-1-(5-phospho-D-ribosyl)imidazole-4-carboxylate + L-aspartate + ATP => (S)-2-[5-Amino-1-(5-phospho-D-ribosyl)imidazole-4-carboxamido]succinate + ADP + H+ + phosphate | cytosol | 6.3.2.6 | Aliivibrio_salmonicida_LFI1238__.RAST.CDS.1802 | -
GAR transformylase-T | ATP + Formate + N1-(5-Phospho-D-ribosyl)glycinamide => ADP + N2-Formyl-N1-(5-phospho-D-ribosyl)glycinamide + H+ + phosphate | cytosol | 2.1.2.- | Aliivibrio_salmonicida_LFI1238__.RAST.CDS.1789 | -
Insosine Kinase | ATP + Inosine => ADP + H+ + IMP | cytosol | 2.7.1.73 | Aliivibrio_salmonicida_LFI1238__.RAST.CDS.3791 or Aliivibrio_salmonicida_LFI1238__.RAST.CDS.1966 | -

Genes: Aliivibrio_salmonicida_LFI1238__.RAST.CDS.2332, Aliivibrio_salmonicida_LFI1238__.RAST.CDS.3006, Aliivibrio_salmonicida_LFI1238__.RAST.CDS.1690, Aliivibrio_salmonicida_LFI1238__.RAST.CDS.88, Aliivibrio_salmonicida_LFI1238__.RAST.CDS.89, Aliivibrio_salmonicida_LFI1238__.RAST.CDS.2541, Aliivibrio_salmonicida_LFI1238__.RAST.CDS.1789, Aliivibrio_salmonicida_LFI1238__.RAST.CDS.1140, Aliivibrio_salmonicida_LFI1238__.RAST.CDS.3791, Aliivibrio_salmonicida_LFI1238__.RAST.CDS.1966, Aliivibrio_salmonicida_LFI1238__.RAST.CDS.3007, Aliivibrio_salmonicida_LFI1238__.RAST.CDS.2540, Aliivibrio_salmonicida_LFI1238__.RAST.CDS.1802, Aliivibrio_salmonicida_LFI1238__.RAST.CDS.793

Subsystem: Purine synthesis